A KEGG organism pathway
Organism: Komagataeibacter sucrofermentans (Prokaryotes > Bacteria > Alphaproteobacteria > Komagataeibacter)
Derived from the reference map by orthology, which does not show that the pathway is active here.

[Interactions and regulation (reference wiring, genes placed by orthology)]
  Orthophosphate is linked to ACM0P6_01140 [phoR] (relation type not given).
  ACM0P6_01140 [phoR] activates ACM0P6_08705 [phoB] by phosphorylation.
  Potassium cation is linked to ACM0P6_05415 [envZ] (relation type not given).
  ACM0P6_05415 [envZ] activates ACM0P6_05440 [ompR] by phosphorylation.
  ACM0P6_09680 [chvG] activates ACM0P6_09685 [chvI] by phosphorylation.

[Genes]
  ACM0P6_01140: sensor histidine kinase [K07636; EC 2.7.13.3]
  ACM0P6_08705: response regulator [K07657]
  pstS (ACM0P6_03715): (GenBank) phosphate ABC transporter substrate-binding protein PstS [K02040]
  pstS (ACM0P6_11590): (GenBank) phosphate ABC transporter substrate-binding protein PstS [K02040]
  ACM0P6_01500: acid phosphatase [K09474; EC 3.1.3.2]
  ACM0P6_08745: acid phosphatase [K09474; EC 3.1.3.2]
  ACM0P6_05415: sensor histidine kinase [K07638; EC 2.7.13.3]
  ACM0P6_05440: response regulator [K07659]
  ACM0P6_07330: S1C family serine protease [K04771; EC 3.4.21.107]
  ACM0P6_09905: Do family serine endopeptidase [K04771; EC 3.4.21.107]
  ACM0P6_10825: DegQ family serine endoprotease [K04771; EC 3.4.21.107]
  ACM0P6_06015: MdtA/MuxA family multidrug efflux RND transporter periplasmic adaptor subunit [K07799]
  ACM0P6_06020: efflux RND transporter permease subunit [K07788]
  ACM0P6_06025: efflux RND transporter permease subunit [K07789]
  ACM0P6_09420: efflux RND transporter permease subunit [K07789]
  ACM0P6_14375: response regulator transcription factor [K07665]
  ACM0P6_10035: COX15/CtaA family protein [K02259; EC 1.17.99.9]
  ACM0P6_08935: glycoside hydrolase family 68 protein [K00692; EC 2.4.1.10]
  dnaA (ACM0P6_00005): (GenBank) chromosomal replication initiator protein DnaA [K02313]
  ACM0P6_13095: lysylphosphatidylglycerol synthase domain-containing protein [K14205; EC 2.3.2.3]
  ACM0P6_09680: stimulus-sensing domain-containing protein [K14980; EC 2.7.13.3]
  ACM0P6_09685: response regulator transcription factor [K14981]
  ACM0P6_08390: M15 family metallopeptidase [K08641; EC 3.4.13.22]
  ACM0P6_01150: NAD-dependent malic enzyme [K00027; EC 1.1.1.38]
  ampC (ACM0P6_12055): (GenBank) class [K01467; EC 3.5.2.6]

Name of this pathway: Two-component system - Komagataeibacter sucrofermentans
KEGG pathway ksu02020
Class: Environmental Information Processing > Signal transduction
